Organism: Paraburkholderia humisilvae. Proteins placed by automatic annotation (unreviewed entries).

Sub-pathway: 5-phospho-alpha-D-ribose 1-diphosphate from D-ribose 5-phosphate (route I)
Step 1 of 1: ribose-phosphate diphosphokinase (EC 2.7.6.1). Genes: prs (LMG29542_05289, A0A6J5EI05)
  D-ribose 5-phosphate + ATP = 5-phospho-alpha-D-ribose 1-diphosphate + AMP + H(+) [RHEA:15609]

Sub-pathway: 5-phospho-alpha-D-ribose 1-diphosphate from D-ribose 5-phosphate (route II)
Step 3 of 3: ribose 1,5-bisphosphate phosphokinase (EC 2.7.4.23). Genes: phnN (LMG29542_04144, A0A6J5E593)
  alpha-D-ribose 1,5-bisphosphate + ATP = 5-phospho-alpha-D-ribose 1-diphosphate + ADP [RHEA:20109]

Pathway: 5-phospho-alpha-D-ribose 1-diphosphate biosynthesis (metabolic intermediate biosynthesis) in Paraburkholderia humisilvae.
